IGKV1-39: predicted functional interactions
Reactome functional interaction network. Organism: Homo sapiens.

- IGKV1-39 has a predicted functional interaction (classifier score) with FCRL5 (0.98), IGHJ1 (0.92), IGHV1-18 (0.99), IGHV1-24 (1.00), IGHV1-3 (0.97), IGHV1-45 (0.98), IGHV1-58 (0.99), IGHV1-69D (0.98), IGHV2-26 (0.99), IGHV3-15 (1.00), IGHV3-20 (1.00), IGHV3-21 (1.00), IGHV3-43 (0.99), IGHV3-49 (1.00), IGHV3-64 (0.99), IGHV3-66 (0.99), IGHV3-72 (0.99), IGHV3-73 (0.99), IGHV3-74 (1.00), IGHV4-28 (1.00), IGHV4-31 (0.99), IGHV4-4 (0.99), IGHV4-61 (0.99), IGHV5-51 (1.00), IGHV6-1 (0.99), IGKJ1 (0.89), IGKV1-13 (0.95), IGKV1-27 (1.00), IGKV1-6 (1.00), IGKV1-8 (0.99), IGKV1-9 (1.00), IGKV1D-17 (0.95), IGKV1D-33 (0.99), IGKV1D-39 (0.98), IGKV1D-43 (0.95), IGKV1D-8 (0.99), IGKV2-24 (0.98), IGKV2-28 (0.99), IGKV2D-29 (0.97), IGKV3D-11 (1.00), IGKV3D-15 (0.99), IGKV3D-7 (0.94), IGKV6-21 (0.99), IGKV6D-21 (0.89), IGLV3-10 (0.98), IGLV3-9 (0.98), IGLV9-49 (0.96), TNFRSF17 (0.92).